Organism: Solibaculum mannosilyticum. Proteins placed by automatic annotation (unreviewed entries).

Sub-pathway: L-homoserine from L-aspartate
Step 1 of 3: aspartate kinase (EC 2.7.2.4). Genes: C12CBH8_13200 (A0A7I8D1I8)
  L-aspartate + ATP = 4-phospho-L-aspartate + ADP [RHEA:23776]
Step 3 of 3: homoserine dehydrogenase (EC 1.1.1.3). Genes: C12CBH8_13220 (A0A7I8D652)
  L-homoserine + NADP(+) = L-aspartate 4-semialdehyde + NADPH + H(+) [RHEA:15761]

Sub-pathway: L-methionine from L-homocysteine (MetH route)
Step 1 of 1: methionine synthase (EC 2.1.1.13). Genes: metH (C12CBH8_05180, A0A7I8D320)
  (6S)-5-methyl-5,6,7,8-tetrahydrofolate + L-homocysteine = (6S)-5,6,7,8-tetrahydrofolate + L-methionine [RHEA:11172]

Sub-pathway: O-acetyl-L-homoserine from L-homoserine
Step 1 of 1: homoserine O-acetyltransferase (EC 2.3.1.31). Genes: metA (C12CBH8_01970, A0A7I8CYK4)
  L-homoserine + acetyl-CoA = O-acetyl-L-homoserine + CoA [RHEA:13701]

Pathway: L-methionine biosynthesis via de novo pathway (amino-acid biosynthesis) in Solibaculum mannosilyticum.
